L-isoleucine biosynthesis in Thalassospira lohafexi

Class: Amino-acid biosynthesis. Proteins placed by automatic annotation (unreviewed entries).

Sub-pathway: 2-oxobutanoate from pyruvate
Step 1 of 3: (R)-citramalate synthase (EC 2.3.3.21). Genes: COO92_10545 (A0A2N3L5U7)
  pyruvate + acetyl-CoA + H2O = (3R)-citramalate + CoA + H(+) [RHEA:19045]

Sub-pathway: L-isoleucine from 2-oxobutanoate
Step 1 of 4: acetolactate synthase (EC 2.2.1.6). Genes: COO92_03145 (A0A2N3LBZ1), COO92_03140 (A0A2N3LC23)
  2 pyruvate + H(+) = (2S)-2-acetolactate + CO2 [RHEA:25249]
Step 2 of 4: ketol-acid reductoisomerase (NADP(+)) (EC 1.1.1.86); ketol-acid reductoisomerase [NAD(P)(+)] (EC 1.1.1.383). Genes: ilvC (COO92_03135, A0A2N3LBX5)
  (2R)-2,3-dihydroxy-3-methylbutanoate + NADP(+) = (2S)-2-acetolactate + NADPH + H(+) [RHEA:22068]
  (2R,3R)-2,3-dihydroxy-3-methylpentanoate + NADP(+) = (S)-2-ethyl-2-hydroxy-3-oxobutanoate + NADPH + H(+) [RHEA:13493]
Step 3 of 4: dihydroxy-acid dehydratase (EC 4.2.1.9). Genes: ilvD (COO92_20955, A0A2N3L129)
  (2R,3R)-2,3-dihydroxy-3-methylpentanoate = (S)-3-methyl-2-oxopentanoate + H2O [RHEA:27694]
  (2R)-2,3-dihydroxy-3-methylbutanoate = 3-methyl-2-oxobutanoate + H2O [RHEA:24809]
Step 4 of 4: branched-chain-amino-acid transaminase (EC 2.6.1.42). Genes: ilvE (COO92_01855, A0A2N3LBF2)
  L-valine + 2-oxoglutarate = 3-methyl-2-oxobutanoate + L-glutamate [RHEA:24813]
  L-isoleucine + 2-oxoglutarate = (S)-3-methyl-2-oxopentanoate + L-glutamate [RHEA:24801]
  L-leucine + 2-oxoglutarate = 4-methyl-2-oxopentanoate + L-glutamate [RHEA:18321]
